MapMan bin: Solute transport > carrier-mediated transport > BART superfamily
Species: Solanum lycopersicum
Database: MapMan bin assignment (PLAZA 5.0)
Identifier: 24.2.5
Parent bin: Solute transport > carrier-mediated transport
Child terms with annotated genes: Solute transport > carrier-mediated transport > BART superfamily > BASS family (6); Solute transport > carrier-mediated transport > BART superfamily > AEC family (18)

Solute transport > carrier-mediated transport > BART superfamily > BASS family (6):
LOC101244126, LOC101244790, LOC101252502, LOC101266486, LOC544309, Solyc09g055940.3

Solute transport > carrier-mediated transport > BART superfamily > AEC family (18):
- Solyc03g031990.4
- PIN4 (auxin efflux carrier component 4)
- LOC101244867 (protein PIN-LIKES 1)
- PIN1 (auxin efflux carrier component 1)
- Solyc01g068410.4
- LOC101247117 (protein PIN-LIKES 3-like)
- PIN8 (auxin efflux carrier component 8)
- Solyc06g059730.3
- LOC101264385 (protein PIN-LIKES 3-like)
- LOC101257817 (protein PIN-LIKES 6)
- LOC101262162 (protein PIN-LIKES 2)
- PIN7 (auxin efflux carrier component 7)
- PIN9 (auxin efflux carrier component 9)
- Solyc03g032080.4
- LOC101263965 (protein PIN-LIKES 7-like)
- PIN10 (auxin efflux carrier component 10)
- PIN3 (auxin efflux carrier component 3)
- PIN2 (auxin efflux carrier component 2)
